A KEGG organism pathway
Organism: Agrobacterium larrymoorei (Prokaryotes > Bacteria > Alphaproteobacteria > Agrobacterium)
Genes are placed on KEGG's reference pathway by orthology. The organism may not use every step.

[Genes]
CFBP5473_05185: hypothetical protein [K03076]
secY (CFBP5473_06355): preprotein translocase subunit SecY [K03076]
secE (CFBP5473_06155): preprotein translocase subunit SecE [K03073]
secG (CFBP5473_08270): preprotein translocase subunit SecG [K03075]
CFBP5473_08655: protein translocase subunit SecDF [K12257]
yajC (CFBP5473_08660): preprotein translocase subunit YajC [K03210]
yidC (CFBP5473_14010): membrane protein insertase YidC [K03217]
secA (CFBP5473_17990): preprotein translocase subunit SecA [K03070; EC 7.4.2.8]
secB (CFBP5473_01200): protein-export chaperone SecB [K03071]
CFBP5473_01825: signal recognition particle protein [K03106; EC 3.6.5.4]
ffs (CFBP5473_00355): signal recognition particle sRNA small type [K01983]
ftsY (CFBP5473_01930): signal recognition particle-docking protein FtsY [K03110]
CFBP5473_06920: twin-arginine translocase TatA/TatE family subunit [K03116]
tatB (CFBP5473_06925): twin-arginine translocase subunit TatB [K03117]
tatC (CFBP5473_06930): twin-arginine translocase subunit TatC [K03118]
lepB (CFBP5473_10245): signal peptidase I [K03100; EC 3.4.21.89]
CFBP5473_14245: signal peptidase II [K03101; EC 3.4.23.36]

This pathway is Protein export - Agrobacterium larrymoorei.
KEGG pathway alf03060
Class: Genetic Information Processing > Folding, sorting and degradation
